Chorismate biosynthesis in Pseudomonas brassicae

Class: Metabolic intermediate biosynthesis. Proteins placed by automatic annotation (unreviewed entries).

Sub-pathway: chorismate from D-erythrose 4-phosphate and phosphoenolpyruvate
Step 1 of 7: 3-deoxy-7-phosphoheptulonate synthase (EC 2.5.1.54). Genes: G3436_04100 (A0A6B3NIP5), G3436_06855 (A0A6B3NVR3)
  D-erythrose 4-phosphate + phosphoenolpyruvate + H2O = 7-phospho-2-dehydro-3-deoxy-D-arabino-heptonate + phosphate [RHEA:14717]
Step 2 of 7: 3-dehydroquinate synthase (EC 4.2.3.4). Genes: aroB (G3436_22805, A0A6B3P2P9)
  7-phospho-2-dehydro-3-deoxy-D-arabino-heptonate = 3-dehydroquinate + phosphate [RHEA:21968]
Step 3 of 7: 3-dehydroquinate dehydratase (EC 4.2.1.10). Genes: aroQ (G3436_04810, A0A6B3NJC7), aroQ (G3436_26430, A0A6B3P4E3)
  3-dehydroquinate = 3-dehydroshikimate + H2O [RHEA:21096]
Step 4 of 7: shikimate dehydrogenase (NADP(+)) (EC 1.1.1.25). Genes: G3436_00745 (A0A6B3NLK8), aroE (G3436_13340, A0A6B3NMP8), aroE (G3436_14835, A0A6B3NP28), G3436_19425 (A0A6B3P1K2)
  shikimate + NADP(+) = 3-dehydroshikimate + NADPH + H(+) [RHEA:17737]
Step 5 of 7: shikimate kinase (EC 2.7.1.71). Genes: aroK (G3436_22800, A0A6B3NVZ2)
  shikimate + ATP = 3-phosphoshikimate + ADP + H(+) [RHEA:13121]
Step 7 of 7: chorismate synthase (EC 4.2.3.5). Genes: aroC (G3436_20380, A0A6B3NQZ7)
  5-O-(1-carboxyvinyl)-3-phosphoshikimate = chorismate + phosphate [RHEA:21020]
